One subsystem of EMBL GEMs Mycobacterium gilvum Spyr1, a genome-scale metabolic model of Mycobacterium gilvum Spyr1: 28 reactions and 18 genes.
The model file names no subsystems; reactions are grouped by the subsystem or pathway that their identifiers have in BiGG, VMH, KEGG or MetaCyc, so a group may be only a fragment of its pathway.

- Calcium [cytosol] + Sodium [periplasm] ⇌ Sodium [cytosol] + Calcium [periplasm]. Calcium / sodium antiporter (1:1), encoded by WP_013472732.1.
- H+ [cytosol] + 2 Chloride [periplasm] → 2 Chloride [cytosol] + H+ [periplasm]. Chloride transport out via proton antiport (2:1) (periplasm), encoded by WP_013471020.1.
- ATP [cytosol] + H2O [cytosol] + Fe2+ [periplasm] → ADP [cytosol] + Fe2+ [cytosol] + H+ [cytosol] + Phosphate [cytosol]. Iron (II) transport via ABC system (periplasm), encoded by WP_011893208.1 or WP_011893590.1 or WP_013471350.1.
- Fe2+ [periplasm] + H+ [periplasm] → Fe2+ [cytosol] + H+ [cytosol]. Iron (II) transport in via proton symport (periplasm), encoded by WP_011892713.1.
- Enterochelin [periplasm] + H+ [periplasm] → H+ [cytosol] + Enterochelin [extracellular space]. Enterochelin transport (secretion periplasm), no gene assigned.
- 4 Fe2+ + 4 H+ + O2 → 4 Fe3+ + 2 H2O in the periplasm. Ferroxidase (EC 1.16.3.1), encoded by WP_013470219.1.
- ATP [cytosol] + H2O [cytosol] + Magnesium [periplasm] → ADP [cytosol] + H+ [cytosol] + Magnesium [cytosol] + Phosphate [cytosol]. Magnesium (Mg+2) ABC transporter (ubtake, periplasm) (EC 3.6.3.2), encoded by WP_011895023.1 or WP_013473215.1.
- Nitrous oxide [periplasm] ⇌ Nitrous oxide [cytosol]. Nitrious oxide transport (diffusion), spontaneous (no gene).
- Sodium [cytosol] + 2 H+ [periplasm] → 2 H+ [cytosol] + Sodium [periplasm]. Sodium proton antiporter (H:NA is 2) (periplasm), encoded by WP_041787955.1.
- Ammonium [periplasm] ⇌ Ammonium [cytosol]. Ammonia reversible transport (periplasm), spontaneous (no gene).
- H+ [periplasm] + Nitrite [periplasm] ⇌ H+ [cytosol] + Nitrite [cytosol]. Nitrite transport in via proton symport, reversible (periplasm), encoded by WP_011891915.1.
- O2 [periplasm] ⇌ O2 [cytosol]. O2 transport via diffusion (periplasm), spontaneous (no gene).
- H+ [periplasm] + Phosphate [periplasm] ⇌ H+ [cytosol] + Phosphate [cytosol]. Phosphate reversible transport via symport (periplasm), no gene assigned.
- ATP [cytosol] + H2O [cytosol] + Salmochelin-S4-Fe-III [periplasm] → ADP [cytosol] + H+ [cytosol] + Phosphate [cytosol] + Salmochelin-S4-Fe-III [cytosol]. Salmochelin S4 Fe III transport via ABC system periplasm, no gene assigned.
- Reduced FMN + 2 Salmochelin-S4-Fe-III → 2 Fe2+ + FMN + 2 H+ + 2 Salmochelin-S4 in the cytosol. Salmochelin S4 Fe III reduction Fe III unloading, no gene assigned.
- H+ [periplasm] + Salmochelin-S4 [periplasm] → H+ [cytosol] + Salmochelin-S4 [extracellular space]. Salmochelin S4 transport secretion periplasm, no gene assigned.
- ATP [cytosol] + Cadmium [cytosol] + H2O [cytosol] → ADP [cytosol] + H+ [cytosol] + Phosphate [cytosol] + Cadmium [periplasm]. Cadmium (Cd+2) ABC transporter (periplasm) (EC 3.6.3.46), encoded by WP_006247286.1.
- Cadmium [periplasm] → Cadmium [cytosol]. Cadmium (+2) transport in via permease (no H+), no gene assigned.
- ATP [cytosol] + Co2+ [cytosol] + H2O [cytosol] → ADP [cytosol] + H+ [cytosol] + Phosphate [cytosol] + Co2+ [periplasm]. Cobalt (Co+2) ABC transporter (periplasm), encoded by WP_006247286.1.
- Co2+ [periplasm] → Co2+ [cytosol]. Cobalt transport in via permease (no H+), no gene assigned.
- ATP [cytosol] + Cu2+ [cytosol] + H2O [cytosol] → ADP [cytosol] + H+ [cytosol] + Phosphate [cytosol] + Cu2+ [periplasm]. Copper (Cu+2) ABC transporter (periplasm) (EC 3.6.3.4), encoded by WP_006247286.1 or WP_013470210.1.
- Cu2+ [periplasm] → Cu2+ [cytosol]. Copper transport in via permease (no H+), no gene assigned.
- H+ [periplasm] + Potassium [periplasm] → H+ [cytosol] + Potassium [cytosol]. Potassium transport in via proton symport (periplasm), encoded by WP_011895499.1 or WP_013471987.1.
- Potassium [cytosol] + H+ [periplasm] → H+ [cytosol] + Potassium [periplasm]. Potassium transport out via proton antiport (periplasm), encoded by WP_011895499.1.
- ATP [cytosol] + H2O [cytosol] + Nickel [cytosol] → ADP [cytosol] + H+ [cytosol] + Phosphate [cytosol] + Nickel [periplasm]. Nickle (Ni+2) ABC transporter (periplasm) (EC 3.6.3.24), encoded by WP_006247286.1.
- ATP [cytosol] + H2O [cytosol] + Nickel [periplasm] → ADP [cytosol] + H+ [cytosol] + Nickel [cytosol] + Phosphate [cytosol]. Nickel transport via ABC system (uptake, periplasm) (EC 3.6.3.24), encoded by WP_013472065.1 and WP_013472066.1 and WP_085978058.1.
- ATP [cytosol] + H2O [cytosol] + Zinc [cytosol] → ADP [cytosol] + H+ [cytosol] + Phosphate [cytosol] + Zinc [periplasm]. Zinc (Zn+2) ABC transporter, efflux (periplasm) (EC 3.6.3.5), encoded by WP_006247286.1.
- Zinc [periplasm] → Zinc [cytosol]. Zinc transport in via permease (no H+), no gene assigned.

Genes: WP_013472732.1, WP_006247286.1, WP_013471020.1, WP_013470210.1, WP_011893208.1, WP_011893590.1, WP_013471350.1, WP_011892713.1, WP_013470219.1, WP_011895499.1, WP_013471987.1, WP_011895023.1, WP_013473215.1, WP_041787955.1, WP_013472065.1, WP_013472066.1, WP_085978058.1, WP_011891915.1

Subsystem: Inorganic Ion Transport and Metabolism